Protein lipoylation via endogenous pathway in Aequorivita sublithincola DSM 14238

Class: Protein modification. Proteins placed by automatic annotation (unreviewed entries).

Sub-pathway: protein N(6)-(lipoyl)lysine from octanoyl-[acyl-carrier-protein]
Step 1 of 2: lipoyl(octanoyl) transferase (EC 2.3.1.181). Genes: lipB (Aeqsu_0692, I3YT82)
  octanoyl-[ACP] + L-lysyl-[protein] = N(6)-octanoyl-L-lysyl-[protein] + holo-[ACP] + H(+) [RHEA:17665]
Step 2 of 2: lipoyl synthase (EC 2.8.1.8). Genes: lipA (Aeqsu_0457, I3YSK1)
  [[Fe-S] cluster scaffold protein carrying a second [4Fe-4S](2+) cluster] + N(6)-octanoyl-L-lysyl-[protein] + 2 oxidized [2Fe-2S]-[ferredoxin] + 2 S-adenosyl-L-methionine + 4 H(+) = [[Fe-S] cluster scaffold protein] + N(6)-[(R)-dihydrolipoyl]-L-lysyl-[protein] + 4 Fe(3+) + 2 hydrogen sulfide + 2 5'-deoxyadenosine + 2 L-methionine + 2 reduced [2Fe-2S]-[ferredoxin] [RHEA:16585]
